Pyruvate fermentation to lactate in Agrilactobacillus composti DSM 18527 = JCM 14202

Class: Fermentation. Proteins placed by automatic annotation (unreviewed entries).

Sub-pathway: (S)-lactate from pyruvate
Step 1 of 1: L-lactate dehydrogenase (EC 1.1.1.27). Genes: ldh (FC83_GL000587, X0PPB2), ldh (FC83_GL001214, X0PRM6)
  (S)-lactate + NAD(+) = pyruvate + NADH + H(+) [RHEA:23444]
